Pyridoxine 5'-phosphate biosynthesis in Acetobacter nitrogenifigens DSM 23921 = NBRC 105050

Class: Cofactor biosynthesis. Proteins placed by automatic annotation (unreviewed entries).

Sub-pathway: pyridoxine 5'-phosphate from D-erythrose 4-phosphate
Step 4 of 5: 4-hydroxythreonine-4-phosphate dehydrogenase (EC 1.1.1.262). Genes: pdxA (ANI02nite_25160, A0A511XCH4)
  4-(phosphooxy)-L-threonine + NAD(+) = 3-amino-2-oxopropyl phosphate + CO2 + NADH [RHEA:32275]
Step 5 of 5: pyridoxine 5'-phosphate synthase (EC 2.6.99.2). Genes: pdxJ (ANI02nite_25150, A0A511XCN0)
  3-amino-2-oxopropyl phosphate + 1-deoxy-D-xylulose 5-phosphate = pyridoxine 5'-phosphate + phosphate + 2 H2O + H(+) [RHEA:15265]
